KBase model GCF_001507665.1: Fatty Acid Degradation
Organism: Deinococcus actinosclerus
6 reactions and 11 genes.
The model file names no subsystems; reactions are grouped by the subsystem or pathway that their identifiers have in BiGG, VMH, KEGG or MetaCyc, so a group may be only a fragment of its pathway.

1. (S)-3-Hydroxybutanoyl-CoA:NAD+ oxidoreductase, EC 1.1.1.211, 1.1.1.35
   NAD + (S)-3-Hydroxybutyryl-CoA <=> NADH + H+ + Acetoacetyl-CoA  (cytosol)
   Genes: AUC44_RS10120 and AUC44_RS11260

2. Acetyl-CoA:acetyl-CoA C-acetyltransferase, EC 2.3.1.9
   2 Acetyl-CoA <=> CoA + Acetoacetyl-CoA  (cytosol)
   Genes: (AUC44_RS11250 and AUC44_RS10100 and AUC44_RS04060) or (AUC44_RS11250 and AUC44_RS10100 and AUC44_RS04060 and AUC44_RS09385)

3. acyl-CoA dehydrogenase (octanoyl-CoA)
   NADH + H+ + (2E)-Octenoyl-CoA => NAD + Octanoyl-CoA  (cytosol)
   Genes: AUC44_RS12345 and AUC44_RS06875

4. acyl-CoA dehydrogenase (tetradecanoyl-CoA)
   NADH + H+ + (2E)-Tetradecenoyl-CoA => NAD + Myristoyl-CoA  (cytosol)
   Genes: AUC44_RS12345 and AUC44_RS06875

5. (S)-3-Hydroxybutanoyl-CoA 3-epimerase, EC 5.1.2.3
   (S)-3-Hydroxybutyryl-CoA <=> (R)-3-Hydroxybutanoyl-CoA  (cytosol)
   Genes: AUC44_RS10120

6. (S)-3-Hydroxybutanoyl-CoA hydro-lyase, EC 4.2.1.-, 4.2.1.17, 4.2.1.55
   (S)-3-Hydroxybutyryl-CoA <=> H2O + Crotonyl-CoA  (cytosol)
   Genes: AUC44_RS10120 and AUC44_RS02555 and AUC44_RS03130 and AUC44_RS13670